Nucleotide salvage pathway in Bacteroides caccae ERR2221357
Subsystem of AGORA2 Bacteroides caccae ERR2221357, a genome-scale metabolic model of Bacteroides caccae ERR2221357, version 2.01. It holds 4 reactions and 3 genes.

reaction | equation | compartment | EC | gene rule | PMID
Adenine Phosphoribosyltransferase | Adenine + 5-Phospho-alpha-D-ribose 1-diphosphate => AMP + Diphosphate | cytosol | 2.4.2.7, 2.4.2.8 | ERR2221357.contigs.RAST.CDS.3992 | -
Guanine Phosphoribosyltransferase | Guanine + 5-Phospho-alpha-D-ribose 1-diphosphate => GMP + Diphosphate | cytosol | 2.4.2.22, 2.4.2.7, 2.4.2.8 | ERR2221357.contigs.RAST.CDS.3027 | -
Hypoxanthine Phosphoribosyltransferase (Hypoxanthine) | Hypoxanthine + 5-Phospho-alpha-D-ribose 1-diphosphate => IMP + Diphosphate | cytosol | 2.4.2.8 | ERR2221357.contigs.RAST.CDS.3027 | -
uracil phosphoribosyltransferase | 5-Phospho-alpha-D-ribose 1-diphosphate + uracil => Diphosphate + UMP | cytosol | 2.4.2.9 | ERR2221357.contigs.RAST.CDS.2057 and unknown gene | -